# Peptidoglycan biosynthesis - Streptomyces niveus
KEGG pathway snw00550
Organism: Streptomyces niveus (Prokaryotes > Bacteria > Actinomycetota > Streptomyces)
Derived from the reference map by orthology, which does not show that the pathway is active here.
Class: Metabolism > Glycan biosynthesis and metabolism

Peptidoglycan is a macromolecule made of long aminosugar strands cross-linked by short peptides. It forms the cell wall in bacteria surrounding the cytoplasmic membrane. The glycan strands are typically comprised of repeating N-acetylglucosamine (GlcNAc) and N-acetylmuramic acid (MurNAc) disaccharides. Each MurNAc is linked to a peptide of three to five amino acid residues. Disaccharide subunits are first assembled on the cytoplasmic side of the bacterial membrane on a polyisoprenoid anchor (lipid I and II). Polymerization of disaccharide subunits by transglycosylases and cross-linking of glycan strands by transpeptidases occur on the other side of the membrane. Bacterial cell wall biosynthesis inhibitors form a major class of antibiotics.

Reactions
* UDP-N-acetyl-alpha-D-glucosamine => UDP-N-acetyl-3-(1-carboxyvinyl)-D-glucosamine. Phosphoenolpyruvate + UDP-N-acetyl-alpha-D-glucosamine <=> UDP-N-acetyl-3-(1-carboxyvinyl)-D-glucosamine + Orthophosphate (R00660, EC 2.5.1.7). Catalysed by UDP-N-acetylglucosamine 1-carboxyvinyltransferase: BBN63_06735, BBN63_22025.
* UDP-N-acetyl-3-(1-carboxyvinyl)-D-glucosamine => UDP-N-acetylmuramate. UDP-N-acetylmuramate + NAD+ <=> UDP-N-acetyl-3-(1-carboxyvinyl)-D-glucosamine + NADH + H+ (R03191, EC 1.3.1.98). Catalysed by UDP-N-acetylmuramate dehydrogenase: BBN63_13155.
* UDP-N-acetylmuramate => UDP-N-acetylmuramoyl-L-alanine. ATP + UDP-N-acetylmuramate + L-Alanine <=> ADP + Orthophosphate + UDP-N-acetylmuramoyl-L-alanine (R03193, EC 6.3.2.8). Catalysed by UDP-N-acetylmuramate--alanine ligase: BBN63_06520.
* UDP-N-acetylmuramoyl-L-alanine => UDP-N-acetylmuramoyl-L-alanyl-D-glutamate. ATP + UDP-N-acetylmuramoyl-L-alanine + D-Glutamate <=> ADP + Orthophosphate + UDP-N-acetylmuramoyl-L-alanyl-D-glutamate (R02783, EC 6.3.2.9). Catalysed by UDP-N-acetylmuramoylalanine--D-glutamate ligase: murD (BBN63_26160).
* UDP-N-acetylmuramoyl-L-alanyl-gamma-D-glutamyl-L-lysine + D-Alanyl-D-alanine => UDPMurNAc(oyl-L-Ala-D-gamma-Glu-L-Lys-D-Ala-D-Ala). ATP + UDP-N-acetylmuramoyl-L-alanyl-gamma-D-glutamyl-L-lysine + D-Alanyl-D-alanine <=> ADP + Orthophosphate + UDPMurNAc(oyl-L-Ala-D-gamma-Glu-L-Lys-D-Ala-D-Ala) (R04573, EC 6.3.2.10). Catalysed by UDP-N-acetylmuramoyl-tripeptide--D-alanyl-D-alanine ligase: BBN63_26150.
* UDPMurNAc(oyl-L-Ala-D-gamma-Glu-L-Lys-D-Ala-D-Ala) + di-trans,poly-cis-Undecaprenyl phosphate => MurAc(oyl-L-Ala-D-gamma-Glu-L-Lys-D-Ala-D-Ala)-diphospho-undecaprenol. UDPMurNAc(oyl-L-Ala-D-gamma-Glu-L-Lys-D-Ala-D-Ala) + di-trans,poly-cis-Undecaprenyl phosphate <=> UMP + MurAc(oyl-L-Ala-D-gamma-Glu-L-Lys-D-Ala-D-Ala)-diphospho-undecaprenol (R05629, EC 2.7.8.13). Catalysed by phospho-N-acetylmuramoyl-pentapeptide-transferase: BBN63_26155.
* MurAc(oyl-L-Ala-D-gamma-Glu-L-Lys-D-Ala-D-Ala)-diphospho-undecaprenol => Undecaprenyl-diphospho-N-acetylmuramoyl-(N-acetylglucosamine)-L-alanyl-gamma-D-glutamyl-L-lysyl-D-alanyl-D-alanine. MurAc(oyl-L-Ala-D-gamma-Glu-L-Lys-D-Ala-D-Ala)-diphospho-undecaprenol + UDP-N-acetyl-alpha-D-glucosamine <=> Undecaprenyl-diphospho-N-acetylmuramoyl-(N-acetylglucosamine)-L-alanyl-gamma-D-glutamyl-L-lysyl-D-alanyl-D-alanine + UDP (R05662, EC 2.4.1.227). Catalysed by UDP-N-acetylglucosamine--N-acetylmuramyl-(pentapeptide) pyrophosphoryl-undecaprenol N-acetylglucosamine transferase: BBN63_26170.
* Undecaprenyl-diphospho-N-acetylmuramoyl-(N-acetylglucosamine)-L-alanyl-gamma-D-glutamyl-L-lysyl-D-alanyl-D-alanine => Undecaprenyl-diphospho-N-acetylmuramoyl-(N-acetylglucosamine)-L-alanyl-D-isoglutaminyl-L-lysyl-D-alanyl-D-alanine. ATP + Undecaprenyl-diphospho-N-acetylmuramoyl-(N-acetylglucosamine)-L-alanyl-gamma-D-glutamyl-L-lysyl-D-alanyl-D-alanine + Ammonia <=> ADP + Orthophosphate + Undecaprenyl-diphospho-N-acetylmuramoyl-(N-acetylglucosamine)-L-alanyl-D-isoglutaminyl-L-lysyl-D-alanyl-D-alanine (R05030, EC 6.3.5.13). Catalysed by lipid II isoglutaminyl synthase (glutamine-hydrolysing): BBN63_30650; lipid II isoglutaminyl synthase (glutamine-hydrolysing): BBN63_30655.
* UDP-N-acetylmuramoyl-L-alanyl-D-glutamate => UDP-N-acetylmuramoyl-L-alanyl-gamma-D-glutamyl-meso-2,6-diaminopimelate. ATP + UDP-N-acetylmuramoyl-L-alanyl-D-glutamate + meso-2,6-Diaminoheptanedioate <=> ADP + Orthophosphate + UDP-N-acetylmuramoyl-L-alanyl-gamma-D-glutamyl-meso-2,6-diaminopimelate (R02788, EC 6.3.2.13). Catalysed by UDP-N-acetylmuramoyl-L-alanyl-D-glutamate--2,6-diaminopimelate ligase: BBN63_26145, BBN63_33235.
* UDP-N-acetylmuramoyl-L-alanyl-gamma-D-glutamyl-meso-2,6-diaminopimelate + D-Alanyl-D-alanine => UDP-N-acetylmuramoyl-L-alanyl-D-glutamyl-6-carboxy-L-lysyl-D-alanyl-D-alanine. ATP + UDP-N-acetylmuramoyl-L-alanyl-gamma-D-glutamyl-meso-2,6-diaminopimelate + D-Alanyl-D-alanine <=> ADP + Orthophosphate + UDP-N-acetylmuramoyl-L-alanyl-D-glutamyl-6-carboxy-L-lysyl-D-alanyl-D-alanine (R04617, EC 6.3.2.10). Catalysed by UDP-N-acetylmuramoyl-tripeptide--D-alanyl-D-alanine ligase: BBN63_26150.
* UDP-N-acetylmuramoyl-L-alanyl-D-glutamyl-6-carboxy-L-lysyl-D-alanyl-D-alanine + di-trans,poly-cis-Undecaprenyl phosphate => Undecaprenyl-diphospho-N-acetylmuramoyl-L-alanyl-D-glutamyl-meso-2,6-diaminopimeloyl-D-alanyl-D-alanine. UDP-N-acetylmuramoyl-L-alanyl-D-glutamyl-6-carboxy-L-lysyl-D-alanyl-D-alanine + di-trans,poly-cis-Undecaprenyl phosphate <=> UMP + Undecaprenyl-diphospho-N-acetylmuramoyl-L-alanyl-D-glutamyl-meso-2,6-diaminopimeloyl-D-alanyl-D-alanine (R05630, EC 2.7.8.13). Catalysed by phospho-N-acetylmuramoyl-pentapeptide-transferase: BBN63_26155.
* Undecaprenyl-diphospho-N-acetylmuramoyl-L-alanyl-D-glutamyl-meso-2,6-diaminopimeloyl-D-alanyl-D-alanine => Undecaprenyl-diphospho-N-acetylmuramoyl-(N-acetylglucosamine)-L-alanyl-D-glutamyl-meso-2,6-diaminopimeloyl-D-alanyl-D-alanine. Undecaprenyl-diphospho-N-acetylmuramoyl-L-alanyl-D-glutamyl-meso-2,6-diaminopimeloyl-D-alanyl-D-alanine + UDP-N-acetyl-alpha-D-glucosamine <=> Undecaprenyl-diphospho-N-acetylmuramoyl-(N-acetylglucosamine)-L-alanyl-D-glutamyl-meso-2,6-diaminopimeloyl-D-alanyl-D-alanine + UDP (R05032, EC 2.4.1.227). Catalysed by UDP-N-acetylglucosamine--N-acetylmuramyl-(pentapeptide) pyrophosphoryl-undecaprenol N-acetylglucosamine transferase: BBN63_26170.
* UDP-N-acetyl-3-(1-carboxyvinyl)-D-glucosamine => UDP-N-acetylmuramate. UDP-N-acetylmuramate + NADP+ <=> UDP-N-acetyl-3-(1-carboxyvinyl)-D-glucosamine + NADPH + H+ (R03192, EC 1.3.1.98). Catalysed by UDP-N-acetylmuramate dehydrogenase: BBN63_13155.
* trans,trans-Farnesyl diphosphate => di-trans,poly-cis-Undecaprenyl diphosphate. trans,trans-Farnesyl diphosphate + 8 Isopentenyl diphosphate <=> di-trans,poly-cis-Undecaprenyl diphosphate + 8 Diphosphate (R06447, EC 2.5.1.31). Catalysed by undecaprenyl diphosphate synthase: BBN63_03265, BBN63_24030.
* di-trans,poly-cis-Undecaprenyl diphosphate => di-trans,poly-cis-Undecaprenyl phosphate. di-trans,poly-cis-Undecaprenyl diphosphate + H2O <=> di-trans,poly-cis-Undecaprenyl phosphate + Orthophosphate (R05627, EC 3.6.1.27). Catalysed by undecaprenyl-diphosphatase: BBN63_30255; undecaprenyl-diphosphatase: BBN63_18280.

Other genes on the map
* BBN63_08870: D-alanine--D-alanine ligase
* BBN63_16610: cell division protein FtsW [K03588; EC 2.4.99.28]
* BBN63_26165: putative lipid II flippase FtsW [K03588; EC 2.4.99.28]
* BBN63_23570: rod shape-determining protein RodA [K05837; EC 2.4.99.28]
* BBN63_26140: cell division protein [K03587; EC 3.4.16.4]
* BBN63_10190: penicillin-binding protein [K05364]
* BBN63_16615: penicillin-binding protein [K05364]
* BBN63_27105: penicillin-binding protein [K05364]
* BBN63_04870: hypothetical protein [K07258; EC 3.4.16.4]
* BBN63_12195: D-alanyl-D-alanine carboxypeptidase [K07258; EC 3.4.16.4]
* BBN63_16390: D-alanyl-D-alanine carboxypeptidase [K07258; EC 3.4.16.4]
* BBN63_19710: hypothetical protein [K07258; EC 3.4.16.4]
* BBN63_14265: D-alanyl-D-alanine carboxypeptidase/D-alanyl-D-alanine-endopeptidase [K07259; EC 3.4.16.4, 3.4.21.-]
